Chlorella Ohadii GEM (fayazsoleymani/c_ohadii_GEM): 3,8-divinyl-chlorophyllide a biosynthesis III (aerobic, light independent)
Organism: Chlorella ohadii
6 reactions and 18 genes.
The model file names no subsystems; reactions are grouped by the subsystem or pathway that their identifiers have in BiGG, VMH, KEGG or MetaCyc, so a group may be only a fragment of its pathway.

1. magnesium protoporphyrin IX methyltransferase;S-adenosyl-L-methionine:Mg-protoporphyrin IX methyltransferase (RXN-MG-PROTOPORPHYRIN-METHYLESTER-SYN), EC 2.1.1.11
   Mg-protoporphyrin [cytoplasm] + S-adenosyl-L-methionine [cytoplasm] + 0.00303491 prot_KAI7840079.1 [0] => S-adenosyl-L-homocysteine [cytoplasm] + magnesium-protoporphyrin IX 13-monomethyl ester [cytoplasm]
   Genes: KAI7840756.1
   KEGG R04237

2. magnesium chelatase (arm_RXN1F-20), EC 6.6.1.1
   Mg2+ [cytoplasm] + protoporphyrin IX [cytoplasm] + H2O [cytoplasm] + ATP [cytoplasm] => pmet_RXN1F-20 [0]
   Genes: KAI7835947.1 and KAI7837357.1 and KAI7837358.1 and KAI7841366.1 and KAI7841367.1 and KAI7841831.1 and KAI7843691.1 and KAI7843692.1
   KEGG R03877

3. protoporphyrinogen IX oxidase;protoporphyrinogen oxidase (arm_PROTOPORGENOXI-RXN), EC 1.3.3.4
   3 oxygen [chloroplast] + protoporphyrinogen IX [chloroplast] => pmet_PROTOPORGENOXI-RXN [0]
   Genes: KAI7846431.1 or KAI7846430.1
   KEGG R03222

4. 131-oxo-magnesium-protoporphyrin IX 13-monomethyl ester dehydrogenase;131-oxo-magnesium-protoporphyrin IX 13-monomethyl ester,NADPH:oxygen oxidoreductase (hydroxylating) (RXN-5284)
   131-oxo-magnesium-protoporphyrin IX 13-monomethyl ester [thylakoidPlastid] + oxygen [thylakoidPlastid] + NADPH [thylakoidPlastid] + 3.66835e-05 prot_KAI7844557.1 [0] => 2 H2O [thylakoidPlastid] + NADP+ [thylakoidPlastid] + 3,8-divinyl protochlorophyllide a [thylakoidPlastid]
   Genes: KAI7840821.1
   KEGG R06267

5. uroporphyrinogen decarboxylase;uroporphyrinogen-III decarboxylase;uroporphyrinogen III decarboxylase (arm_UROGENDECARBOX-RXN), EC 4.1.1.37
   4 H+ [thylakoidPlastid] + uroporphyrinogen-III [thylakoidPlastid] => pmet_UROGENDECARBOX-RXN [0]
   Genes: KAI7842066.1 or KAI7842067.1 or KAI7840333.1
   KEGG R03197

6. coproporphyrinogen III oxidase;coproporphyrinogen-III oxidase_thylakoidPlastid (arm_RXN0-1461), EC 1.3.3.3
   2 H+ [thylakoidPlastid] + oxygen [thylakoidPlastid] + coproporphyrinogen III [thylakoidPlastid] => pmet_RXN0-1461 [0]
   Genes: KAI7837822.1 or KAI7840864.1 or KAI7842332.1
   KEGG R03220

Genes: KAI7840756.1, KAI7835947.1, KAI7837357.1, KAI7837358.1, KAI7841366.1, KAI7841367.1, KAI7841831.1, KAI7843691.1, KAI7843692.1, KAI7846431.1, KAI7846430.1, KAI7840821.1, KAI7842066.1, KAI7842067.1, KAI7840333.1, KAI7837822.1, KAI7840864.1, KAI7842332.1